Glycolysis in Colocasia esculenta

Class: Carbohydrate degradation. Proteins placed by automatic annotation (unreviewed entries).

Sub-pathway: D-glyceraldehyde 3-phosphate and glycerone phosphate from D-glucose
Step 1 of 4: hexokinase (EC 2.7.1.1). Genes: Taro_014871 (A0A843UJX5), Taro_032828 (A0A843W029), Taro_052478 (A0A843XJS7)
  D-fructose + ATP = D-fructose 6-phosphate + ADP + H(+) [RHEA:16125]
Step 1 of 4: hexokinase (EC 2.7.1.1); glucokinase (EC 2.7.1.2). Genes: Taro_008806 (A0A843TYL2), Taro_019813 (A0A843V0A1), Taro_033442 (A0A843WCH6)
  D-glucose + ATP = D-glucose 6-phosphate + ADP + H(+) [RHEA:17825]
  a D-hexose + ATP = a D-hexose 6-phosphate + ADP + H(+) [RHEA:22740]
  D-fructose + ATP = D-fructose 6-phosphate + ADP + H(+) [RHEA:16125]
Step 1 of 4: hexokinase (EC 2.7.1.1). Genes: Taro_014433 (A0A843UEI5)
  a D-hexose + ATP = a D-hexose 6-phosphate + ADP + H(+) [RHEA:22740]
  D-fructose + ATP = D-fructose 6-phosphate + ADP + H(+) [RHEA:16125]
Step 2 of 4: glucose-6-phosphate isomerase (EC 5.3.1.9). Genes: pgi (Taro_048044, A0A843X249)
  alpha-D-glucose 6-phosphate = beta-D-fructose 6-phosphate [RHEA:11816]
Step 3 of 4: diphosphate--fructose-6-phosphate 1-phosphotransferase (EC 2.7.1.90). Genes: Taro_042966 (A0A843WXV4)
  beta-D-fructose 6-phosphate + diphosphate = beta-D-fructose 1,6-bisphosphate + phosphate + H(+) [RHEA:13613]
Step 3 of 4: 6-phosphofructokinase (EC 2.7.1.11). Genes: PFK (Taro_004695, A0A843TMV1), Taro_012907 (A0A843UET6), PFK (Taro_016994, A0A843US03), PFK (Taro_054247, A0A843XPX0)
  beta-D-fructose 6-phosphate + ATP = beta-D-fructose 1,6-bisphosphate + ADP + H(+) [RHEA:16109]
Step 4 of 4: fructose-bisphosphate aldolase (EC 4.1.2.13). Genes: Taro_026671 (A0A843VPB2), Taro_042706 (A0A843WJ33), Taro_038241 (A0A843WS37), Taro_041599 (A0A843WWB7), Taro_050990 (A0A843XFA4), Taro_055978 (A0A843XSR1)
  beta-D-fructose 1,6-bisphosphate = D-glyceraldehyde 3-phosphate + dihydroxyacetone phosphate [RHEA:14729]

Sub-pathway: pyruvate from D-glyceraldehyde 3-phosphate
Step 3 of 5: phosphoglycerate mutase (2,3-diphosphoglycerate-dependent) (EC 5.4.2.11); phosphoglycerate mutase (2,3-diphosphoglycerate-independent) (EC 5.4.2.12). Genes: Taro_012265 (A0A843U8J4), Taro_042454 (A0A843X2M7), Taro_046641 (A0A843X6D7), Taro_051157 (A0A843XG16)
  (2R)-2-phosphoglycerate = (2R)-3-phosphoglycerate [RHEA:15901]
Step 5 of 5: pyruvate kinase (EC 2.7.1.40). Genes: Taro_004558 (A0A843TRZ9), Taro_009335 (A0A843TW48), Taro_010673 (A0A843U493), Taro_016158 (A0A843UPD2), Taro_022650 (A0A843UV07), Taro_017480 (A0A843UZH4), Taro_025074 (A0A843VB82), Taro_025160 (A0A843VFS6), Taro_040699 (A0A843WJN6), Taro_049543 (A0A843XB19), Taro_051065 (A0A843XF06), Taro_052483 (A0A843XIK0)
  pyruvate + ATP = phosphoenolpyruvate + ADP + H(+) [RHEA:18157]

Not placed at a step:
Other members. Genes: Taro_001938 (A0A843THB4), Taro_004559 (A0A843TS10), Taro_019979 (A0A843V748), Taro_022834 (A0A843V935), Taro_025539 (A0A843V9M0), Taro_041697 (A0A843WF15), Taro_045644 (A0A843WXJ1), PFP-ALPHA (Taro_050659, A0A843XEJ2)
